beta-Alanine metabolism - Mycolicibacter hiberniae
KEGG pathway mhib00410
Organism: Mycolicibacter hiberniae (Prokaryotes > Bacteria > Actinomycetota > Mycolicibacter)
Genes are placed on KEGG's reference pathway by orthology. The organism may not use every step.
Class: Metabolism > Metabolism of other amino acids

Reactions
* Propanoyl-CoA <=> Propenoyl-CoA. Propanoyl-CoA + Oxygen <=> Propenoyl-CoA + Hydrogen peroxide (R12356, EC 1.3.3.6). Catalysed by acyl-CoA oxidase: MHIB_10270.
* Propenoyl-CoA <=> 3-Hydroxypropionyl-CoA. 3-Hydroxypropionyl-CoA <=> Propenoyl-CoA + H2O (R03045, EC 4.2.1.17). Catalysed by enoyl-CoA hydratase: echA8_2 (MHIB_05770), echA14 (MHIB_08750), MHIB_16900, echA17 (MHIB_22010); 3-hydroxyacyl-CoA dehydrogenase / enoyl-CoA hydratase / 3-hydroxybutyryl-CoA epimerase: fadB (MHIB_02690).
* 3-Oxopropanoate => Acetyl-CoA. 3-Oxopropanoate + CoA + NAD+ <=> Acetyl-CoA + CO2 + NADH + H+ (R00705, EC 1.2.1.18, 1.2.1.27). Catalysed by malonate-semialdehyde dehydrogenase (acetylating) / methylmalonate-semialdehyde dehydrogenase: mmsA (MHIB_27280).
* 3-Oxopropanoate => Acetyl-CoA. 3-Oxopropanoate + CoA + NADP+ <=> Acetyl-CoA + CO2 + NADPH + H+ (R00706, EC 1.2.1.18). Catalysed by malonate-semialdehyde dehydrogenase (acetylating) / methylmalonate-semialdehyde dehydrogenase: mmsA.
* beta-Alanine <=> 3-Oxopropanoate. beta-Alanine + 2-Oxoglutarate <=> 3-Oxopropanoate + L-Glutamate (R00908, EC 2.6.1.19). Catalysed by 4-aminobutyrate aminotransferase / (S)-3-amino-2-methylpropionate transaminase / 5-aminovalerate transaminase: gabT (MHIB_18200).
* beta-Alanine => Pantothenate. ATP + (R)-Pantoate + beta-Alanine <=> AMP + Diphosphate + Pantothenate (R02473, EC 6.3.2.1). Catalysed by pantoate--beta-alanine ligase: panC (MHIB_31520).
* L-Aspartate => beta-Alanine. L-Aspartate <=> beta-Alanine + CO2 (R00489, EC 4.1.1.11, 4.1.1.15). Catalysed by aspartate 1-decarboxylase: panD (MHIB_31510); glutamate decarboxylase: gadB (MHIB_26530).
* 3-Aminopropanal => beta-Alanine. 3-Aminopropanal + NAD+ + H2O <=> beta-Alanine + NADH + H+ (R00904, EC 1.2.1.3). Catalysed by aldehyde dehydrogenase (NAD+): MHIB_00780, MHIB_23950, MHIB_27880, MHIB_28710, MHIB_29160, aldA_1 (MHIB_30020), MHIB_33150, MHIB_40540, aldA_2 (MHIB_40750).
* 4-Aminobutyraldehyde => 4-Aminobutanoate. 4-Aminobutyraldehyde + NAD+ + H2O <=> 4-Aminobutanoate + NADH + H+ (R02549, EC 1.2.1.3). Catalysed by aldehyde dehydrogenase (NAD+): MHIB_00780, MHIB_23950, MHIB_27880, MHIB_28710, MHIB_29160, aldA_1, MHIB_33150, MHIB_40540, aldA_2.

Compounds on the reference map, across all species
Acetyl-CoA; L-Aspartate; Malonyl-CoA; beta-Alanine; Propanoyl-CoA; Uracil; L-Histidine; 3-Oxopropanoate; Spermidine; 4-Aminobutanoate; Malonate; Carnosine; 5,6-Dihydrouracil; 4-Aminobutyraldehyde; Spermine; Propynoate; Pantothenate; Propenoyl-CoA; 1,3-Diaminopropane; 3-Hydroxypropanoate; N-Acetyl-beta-alanine; beta-Alanyl-N(pi)-methyl-L-histidine; beta-Alanyl-CoA; 3-Ureidopropionate; D-4'-Phosphopantothenate; Quinolinate; beta-Alanyl-L-arginine; beta-Alanyl-L-lysine; 3-Aminopropanal; 3-Hydroxypropionyl-CoA; beta-Nitropropanoate; 3-Aminopropiononitrile

Related pathways
* Fatty acid biosynthesis; Pyrimidine metabolism; Alanine, aspartate and glutamate metabolism; Arginine and proline metabolism; Cyanoamino acid metabolism; Propanoate metabolism; Pantothenate and CoA biosynthesis
